Tetrahydrofolate interconversion in Leucobacter insecticola

Class: One-carbon metabolism. Proteins placed by automatic annotation (unreviewed entries).

Member: glycine hydroxymethyltransferase (EC 2.1.2.1). Genes: glyA (G7067_04335, A0A6G8FHH7)
  (6R)-5,10-methylene-5,6,7,8-tetrahydrofolate + glycine + H2O = (6S)-5,6,7,8-tetrahydrofolate + L-serine [RHEA:15481]
Member: methenyltetrahydrofolate cyclohydrolase (EC 3.5.4.9); methylenetetrahydrofolate dehydrogenase (NADP(+)) (EC 1.5.1.5). Genes: folD (G7067_04340, A0A6G8FLU9)
  (6R)-5,10-methenyltetrahydrofolate + H2O = (6R)-10-formyltetrahydrofolate + H(+) [RHEA:23700]
  (6R)-5,10-methylene-5,6,7,8-tetrahydrofolate + NADP(+) = (6R)-5,10-methenyltetrahydrofolate + NADPH [RHEA:22812]
